Thiamine diphosphate biosynthesis in Rhizomicrobium palustre

Class: Cofactor biosynthesis. Proteins placed by automatic annotation (unreviewed entries).

Sub-pathway: thiamine phosphate from 4-amino-2-methyl-5-diphosphomethylpyrimidine and 4-methyl-5-(2-phosphoethyl)-thiazole
Step 1 of 1: thiamine phosphate synthase (EC 2.5.1.3). Genes: thiE (FHS83_002019, A0A846N021)
  2-[(2R,5Z)-2-carboxy-4-methylthiazol-5(2H)-ylidene]ethyl phosphate + 4-amino-2-methyl-5-(diphosphooxymethyl)pyrimidine + 2 H(+) = thiamine phosphate + CO2 + diphosphate [RHEA:47844]
  2-(2-carboxy-4-methylthiazol-5-yl)ethyl phosphate + 4-amino-2-methyl-5-(diphosphooxymethyl)pyrimidine + 2 H(+) = thiamine phosphate + CO2 + diphosphate [RHEA:47848]
  4-methyl-5-(2-phosphooxyethyl)-thiazole + 4-amino-2-methyl-5-(diphosphooxymethyl)pyrimidine + H(+) = thiamine phosphate + diphosphate [RHEA:22328]

Sub-pathway: thiamine diphosphate from thiamine phosphate
Step 1 of 1: thiamine-phosphate kinase (EC 2.7.4.16). Genes: thiL (FHS83_003102, A0A846N1E1)
  thiamine phosphate + ATP = thiamine diphosphate + ADP [RHEA:15913]

Not placed at a step:
Member: phosphomethylpyrimidine synthase (EC 4.1.99.17). Genes: thiC (FHS83_003752, A0A846N338)
  5-amino-1-(5-phospho-beta-D-ribosyl)imidazole + S-adenosyl-L-methionine = 4-amino-2-methyl-5-(phosphooxymethyl)pyrimidine + CO + 5'-deoxyadenosine + formate + L-methionine + 3 H(+) [RHEA:24840]
Member: thiazole synthase (EC 2.8.1.10). Genes: thiG (FHS83_002708, A0A846N2S1)
  [ThiS sulfur-carrier protein]-C-terminal-Gly-aminoethanethioate + 2-iminoacetate + 1-deoxy-D-xylulose 5-phosphate = [ThiS sulfur-carrier protein]-C-terminal Gly-Gly + 2-[(2R,5Z)-2-carboxy-4-methylthiazol-5(2H)-ylidene]ethyl phosphate + 2 H2O + H(+) [RHEA:26297]
Other members. Genes: FHS83_002068 (A0A846N0P9)
